# Protein homeostasis > ubiquitin-proteasome system > membrane-associated protein degradation > ER-associated protein degradation (ERAD) > HRD1 E3 ubiquitin ligase complex > associated plant-specific component PAWH

Organism: Schrenkiella parvula
Source: MapMan bin assignment (PLAZA 5.0)

Genes assigned to this bin (2):
- Sp7g16770
- Sp2g12120

Identifier: 19.2.4.2.1.6
Parent bin: Protein homeostasis > ubiquitin-proteasome system > membrane-associated protein degradation > ER-associated protein degradation (ERAD) > HRD1 E3 ubiquitin ligase complex
